CTP biosynthesis via salvage pathway in Colletotrichum sidae

Class: Pyrimidine metabolism. Proteins placed by automatic annotation (unreviewed entries).

Sub-pathway: CTP from cytidine
Step 1 of 3: uridine/cytidine kinase (EC 2.7.1.48). Genes: Uckl1 (C8034_v009607, A0A4R8TLV7)
  uridine + ATP = UMP + ADP + H(+) [RHEA:16825]
  cytidine + ATP = CMP + ADP + H(+) [RHEA:24674]
